Pathway: Ubiquinone and other terpenoid-quinone biosynthesis - Cryptotermes secundus (drywood termite)
KEGG pathway csec00130
Organism: Cryptotermes secundus (drywood termite) (Eukaryotes > Animals > Insects > other Insecta)
Derived from the reference map by orthology, which does not show that the pathway is active here.
Class: Metabolism > Metabolism of cofactors and vitamins

[Ubiquinone biosynthesis, eukaryotes, 4-hydroxybenzoate + polyprenyl-PP => ubiquinone (module M00128, complete in this genome)]
Step 1: 4-Hydroxybenzoate + all-trans-Polyprenyl diphosphate => 4-Hydroxy-3-polyprenylbenzoate. all-trans-Polyprenyl diphosphate + 4-Hydroxybenzoate <=> 4-Hydroxy-3-polyprenylbenzoate + Diphosphate (R05000, EC 2.5.1.39). Catalysed by 4-hydroxybenzoate polyprenyltransferase: Coq2 (111871068).
Step 2: 4-Hydroxy-3-polyprenylbenzoate => 3,4-Dihydroxy-5-polyprenylbenzoate. 4-Hydroxy-3-polyprenylbenzoate + 2 Reduced [2Fe-2S] ferredoxin + Oxygen + 2 H+ <=> 3,4-Dihydroxy-5-polyprenylbenzoate + 2 Oxidized [2Fe-2S] ferredoxin + H2O (R08770, EC 1.14.15.45). Catalysed by 4-hydroxy-3-polyprenylbenzoate 5-hydroxylase / 2-methoxy-6-polyprenylphenol 4-hydroxylase: Coq6 (111870342).
Step 3: 3,4-Dihydroxy-5-polyprenylbenzoate => 3-Methoxy-4-hydroxy-5-polyprenylbenzoate. 3,4-Dihydroxy-5-polyprenylbenzoate + S-Adenosyl-L-methionine <=> 3-Methoxy-4-hydroxy-5-polyprenylbenzoate + S-Adenosyl-L-homocysteine (R08771, EC 2.1.1.114). Catalysed by polyprenyldihydroxybenzoate methyltransferase / 3-demethylubiquinol 3-O-methyltransferase: Coq3 (111875259).
Step 4: 3-Methoxy-4-hydroxy-5-polyprenylbenzoate => 2-Polyprenyl-6-methoxyphenol. 3-Methoxy-4-hydroxy-5-polyprenylbenzoate <=> 2-Polyprenyl-6-methoxyphenol + CO2 (R08772, EC 4.1.1.130). Catalysed by 4-hydroxy-3-methoxy-5-polyprenylbenzoate decarboxylase: Coq4 (111866988).
Step 5: 2-Polyprenyl-6-methoxyphenol => 2-Methoxy-6-all-trans-polyprenyl-1,4-benzoquinol. 2-Polyprenyl-6-methoxyphenol + 2 Reduced [2Fe-2S] ferredoxin + Oxygen + 2 H+ <=> 2-Methoxy-6-all-trans-polyprenyl-1,4-benzoquinol + 2 Oxidized [2Fe-2S] ferredoxin + H2O (R13426, EC 1.14.15.46). Catalysed by 4-hydroxy-3-polyprenylbenzoate 5-hydroxylase / 2-methoxy-6-polyprenylphenol 4-hydroxylase: Coq6.
Step 6: 2-Methoxy-6-all-trans-polyprenyl-1,4-benzoquinol => 5-Methoxy-2-methyl-3-(all-trans-polyprenyl)benzene-1,4-diol. S-Adenosyl-L-methionine + 2-Methoxy-6-all-trans-polyprenyl-1,4-benzoquinol <=> S-Adenosyl-L-homocysteine + 5-Methoxy-2-methyl-3-(all-trans-polyprenyl)benzene-1,4-diol (R09737, EC 2.1.1.201). Catalysed by 2-methoxy-6-polyprenyl-1,4-benzoquinol methylase: Coq5 (111862852).
Step 7: 5-Methoxy-2-methyl-3-(all-trans-polyprenyl)benzene-1,4-diol <=> 2-Polyprenyl-3-methyl-6-methoxy-1,4-benzoquinone. Reaction R13456. No gene is listed for this step.
Step 8: 2-Polyprenyl-3-methyl-6-methoxy-1,4-benzoquinone => 2-Polyprenyl-3-methyl-5-hydroxy-6-methoxy-1,4-benzoquinone. 2-Polyprenyl-3-methyl-6-methoxy-1,4-benzoquinone + NADH + Oxygen <=> 2-Polyprenyl-3-methyl-5-hydroxy-6-methoxy-1,4-benzoquinone + NAD+ + H2O (R13408, EC 1.14.13.253). Catalysed by 3-demethoxyubiquinone 3-hydroxylase (NADH): Coq7 (111863586).
Step 9: 2-Polyprenyl-3-methyl-5-hydroxy-6-methoxy-1,4-benzoquinone <=> Ubiquinone. 2-Polyprenyl-3-methyl-5-hydroxy-6-methoxy-1,4-benzoquinone + S-Adenosyl-L-methionine <=> Ubiquinone + S-Adenosyl-L-homocysteine (R08781, EC 2.1.1.64). Catalysed by polyprenyldihydroxybenzoate methyltransferase / 3-demethylubiquinol 3-O-methyltransferase: Coq3.

[Further reactions]
* 5-Methoxy-2-methyl-3-(all-trans-polyprenyl)benzene-1,4-diol => 3-Demethylubiquinol. 5-Methoxy-2-methyl-3-(all-trans-polyprenyl)benzene-1,4-diol + Reduced acceptor + Oxygen <=> 3-Demethylubiquinol + Acceptor + H2O (R12067, EC 1.14.99.60). Catalysed by 3-demethoxyubiquinol 3-hydroxylase: Coq7.
* Phylloquinol => Vitamin K1 epoxide. Gla protein + Vitamin K1 epoxide + H2O <=> Gla protein precursor + Phylloquinol + CO2 + Oxygen (R05144, EC 4.1.1.90). Catalysed by vitamin K-dependent gamma-carboxylase: 111871355.
* Vitamin K1 epoxide => Phylloquinone. Phylloquinone + Oxidized dithiothreitol + H2O <=> Vitamin K1 epoxide + Dithiothreitol (R03511, EC 1.17.4.4). Catalysed by vitamin-K-epoxide reductase (warfarin-sensitive): Vkor (111873453).
* Links 2-Polyprenyl-3-methyl-6-methoxy-1,4-benzoquinone and 2-Polyprenyl-3-methyl-5-hydroxy-6-methoxy-1,4-benzoquinone. 2-Polyprenyl-3-methyl-6-methoxy-1,4-benzoquinone + Reduced acceptor + Oxygen <=> 2-Polyprenyl-3-methyl-5-hydroxy-6-methoxy-1,4-benzoquinone + Acceptor + H2O (R08775, EC 1.14.13.-). Catalysed by 3-demethoxyubiquinol 3-hydroxylase: Coq7.
* Menaquinol => 2,3-Epoxymenaquinone. 2,3-Epoxymenaquinone + Gla protein + H2O <=> Menaquinol + Gla protein precursor + CO2 + Oxygen (R09991, EC 4.1.1.90). Catalysed by vitamin K-dependent gamma-carboxylase: 111871355.
* 2,3-Epoxymenaquinone => Menaquinone. 2,3-Epoxymenaquinone + Dithiothreitol <=> Menaquinone + Oxidized dithiothreitol + H2O (R09992, EC 1.17.4.4). Catalysed by vitamin-K-epoxide reductase (warfarin-sensitive): Vkor.
* L-Tyrosine => 3-(4-Hydroxyphenyl)pyruvate. L-Tyrosine + 2-Oxoglutarate <=> 3-(4-Hydroxyphenyl)pyruvate + L-Glutamate (R00734, EC 2.6.1.5). Catalysed by tyrosine aminotransferase: Tat (111863805).
* 3-(4-Hydroxyphenyl)pyruvate => Homogentisate. 3-(4-Hydroxyphenyl)pyruvate + Oxygen <=> Homogentisate + CO2 (R02521, EC 1.13.11.27). Catalysed by 4-hydroxyphenylpyruvate dioxygenase: 111872497.
* 4-Coumarate => p-Coumaroyl-CoA. ATP + 4-Coumarate + CoA <=> AMP + Diphosphate + p-Coumaroyl-CoA (R01616, EC 6.2.1.12). Catalysed by 4-coumarate--CoA ligase: 111864927, 111866688.
* 2-Hexaprenyl-3-methyl-5-hydroxy-6-methoxy-1,4-benzoquinone => Ubiquinone. 2-Hexaprenyl-3-methyl-5-hydroxy-6-methoxy-1,4-benzoquinone + S-Adenosyl-L-methionine <=> Ubiquinone-6 + S-Adenosyl-L-homocysteine (R02175, EC 2.1.1.64). Catalysed by polyprenyldihydroxybenzoate methyltransferase / 3-demethylubiquinol 3-O-methyltransferase: Coq3.
* S-Adenosyl-L-methionine + 3-Demethylubiquinone-9 <=> S-Adenosyl-L-homocysteine + Ubiquinone-9 (R07235, EC 2.1.1.64). Catalysed by polyprenyldihydroxybenzoate methyltransferase / 3-demethylubiquinol 3-O-methyltransferase: Coq3.
* 2-Polyprenyl-6-methoxyphenol + Oxygen <=> 2-Polyprenyl-6-methoxy-1,4-benzoquinone + H2O (R08773, EC 1.14.13.-). Catalysed by 4-hydroxy-3-polyprenylbenzoate 5-hydroxylase / 2-methoxy-6-polyprenylphenol 4-hydroxylase: Coq6.
* 2-Polyprenyl-6-methoxy-1,4-benzoquinone + S-Adenosyl-L-methionine <=> 2-Polyprenyl-3-methyl-6-methoxy-1,4-benzoquinone + S-Adenosyl-L-homocysteine (R08774). Catalysed by 2-methoxy-6-polyprenyl-1,4-benzoquinol methylase: Coq5.

[Modules complete in this genome]
* Ubiquinone biosynthesis, eukaryotes, 4-hydroxybenzoate + polyprenyl-PP => ubiquinone (M00128)
